A KEGG organism pathway
Organism: Desmodus rotundus (common vampire bat) (Eukaryotes > Animals > Mammals > Chiroptera)
The steps and any description are KEGG's general ones. This genome's genes are matched to them by orthology.

Reaction sequence 1:
1. UDP-N-acetyl-alpha-D-glucosamine => N-Acetyl-D-mannosamine. UDP-N-acetyl-alpha-D-glucosamine + H2O <=> N-Acetyl-D-mannosamine + UDP (R00414, EC 3.2.1.183). Catalysed by bifunctional UDP-N-acetylglucosamine 2-epimerase / N-acetylmannosamine kinase: GNE (112304599).
2. N-Acetyl-D-mannosamine => N-Acetyl-D-mannosamine 6-phosphate. ATP + N-Acetyl-D-mannosamine <=> ADP + N-Acetyl-D-mannosamine 6-phosphate (R02705, EC 2.7.1.60). Catalysed by bifunctional UDP-N-acetylglucosamine 2-epimerase / N-acetylmannosamine kinase: GNE.
3. N-Acetyl-D-mannosamine 6-phosphate <=> N-Acetylneuraminate 9-phosphate. N-Acetylneuraminate 9-phosphate + Orthophosphate <=> N-Acetyl-D-mannosamine 6-phosphate + Phosphoenolpyruvate + H2O (R04435, EC 2.5.1.56, 2.5.1.57). Catalysed by sialic acid synthase: NANS (112304493).
4. N-Acetylneuraminate 9-phosphate => N-Acetylneuraminate. N-Acetylneuraminate 9-phosphate + H2O <=> N-Acetylneuraminate + Orthophosphate (R01805, EC 3.1.3.29). Catalysed by N-acylneuraminate-9-phosphatase: NANP (112319728).
5. N-Acetylneuraminate <=> CMP-N-acetylneuraminate. CTP + N-Acetylneuraminate <=> Diphosphate + CMP-N-acetylneuraminate (R01117, EC 2.7.7.43). Catalysed by N-acylneuraminate/3-deoxy-D-glycero-D-galacto-nononate cytidylyltransferase: CMAS (112318410).
6. CMP-N-acetylneuraminate => CMP-N-glycoloylneuraminate. CMP-N-acetylneuraminate + 2 Ferrocytochrome b5 + Oxygen + 2 H+ <=> CMP-N-glycoloylneuraminate + 2 Ferricytochrome b5 + H2O (R01115, EC 1.14.18.2). Catalysed by CMP-N-acetylneuraminate monooxygenase: 112313605.

Reaction sequence 2:
1. GDP-mannose => GDP-4-dehydro-6-deoxy-D-mannose. GDP-mannose <=> GDP-4-dehydro-6-deoxy-D-mannose + H2O (R00888, EC 4.2.1.47). Catalysed by GDPmannose 4,6-dehydratase: GMDS (112297558).
2. GDP-4-dehydro-6-deoxy-D-mannose => GDP-L-fucose. GDP-L-fucose + NADP+ <=> GDP-4-dehydro-6-deoxy-D-mannose + NADPH + H+ (R05692, EC 1.1.1.271). Catalysed by GDP-L-fucose synthase: GFUS (112315690).

Further reactions:
* UDP-glucose => UDP-glucuronate. UDP-glucose + H2O + 2 NAD+ <=> UDP-glucuronate + 2 NADH + 2 H+ (R00286, EC 1.1.1.22). Catalysed by UDPglucose 6-dehydrogenase: UGDH (112316755).
* dTDP-glucose => dTDP-4-oxo-6-deoxy-D-glucose. dTDP-glucose <=> dTDP-4-oxo-6-deoxy-D-glucose + H2O (R06513, EC 4.2.1.46). Catalysed by dTDP-glucose 4,6-dehydratase: TGDS (112312348).
* D-Mannose 6-phosphate => 3-Deoxy-D-glycero-D-galacto-non-2-ulopyranosonate 9-phosphate. Phosphoenolpyruvate + D-Mannose 6-phosphate + H2O <=> 3-Deoxy-D-glycero-D-galacto-non-2-ulopyranosonate 9-phosphate + Orthophosphate (R11439, EC 2.5.1.132). Catalysed by sialic acid synthase: NANS.
* 3-Deoxy-D-glycero-D-galacto-non-2-ulopyranosonate => CMP-3-deoxy-D-glycero-D-galacto-non-2-ulopyranosonate. CTP + 3-Deoxy-D-glycero-D-galacto-non-2-ulopyranosonate <=> Diphosphate + CMP-3-deoxy-D-glycero-D-galacto-non-2-ulopyranosonate (R11441, EC 2.7.7.92). Catalysed by N-acylneuraminate/3-deoxy-D-glycero-D-galacto-nononate cytidylyltransferase: CMAS.
* D-Mannose 1-phosphate <=> GDP-mannose. GTP + D-Mannose 1-phosphate <=> Diphosphate + GDP-mannose (R00885, EC 2.7.7.13). Catalysed by mannose-1-phosphate guanylyltransferase: GMPPA (112307921), GMPPB (112309565).
* Ferrocytochrome b5 + N-Acetylneuraminate => Ferricytochrome b5 + N-Glycoloyl-neuraminate. N-Acetylneuraminate + 2 Ferrocytochrome b5 + Oxygen + 2 H+ <=> N-Glycoloyl-neuraminate + 2 Ferricytochrome b5 + H2O (R01803, EC 1.14.18.2). Catalysed by CMP-N-acetylneuraminate monooxygenase: 112313605.
* N-Glycoloyl-neuraminate <=> CMP-N-glycoloylneuraminate. CTP + N-Glycoloyl-neuraminate <=> Diphosphate + CMP-N-glycoloylneuraminate (R04215, EC 2.7.7.43). Catalysed by N-acylneuraminate/3-deoxy-D-glycero-D-galacto-nononate cytidylyltransferase: CMAS.
* Ferricytochrome b5 => Ferrocytochrome b5. NADH + 2 Ferricytochrome b5 <=> NAD+ + 2 Ferrocytochrome b5 + H+ (R00100, EC 1.6.2.2). Catalysed by cytochrome-b5 reductase: CYB5R2 (112303335), CYB5R5 (112314636), CYB5R1 (112318881), CYB5R4 (112319224), CYB5R3 (112321671).
* N-Acetylneuraminate => N-Acetyl-D-mannosamine. N-Acetylneuraminate <=> N-Acetyl-D-mannosamine + Pyruvate (R01811, EC 4.1.3.3). Catalysed by N-acetylneuraminate lyase: NPL (112297954).
* D-Glucose 1-phosphate <=> UDP-glucose. UTP + D-Glucose 1-phosphate <=> Diphosphate + UDP-glucose (R00289, EC 2.7.7.9). Catalysed by UTP--glucose-1-phosphate uridylyltransferase: UGP2 (112297882).
* N-Acetyl-alpha-D-glucosamine 1-phosphate => UDP-N-acetyl-alpha-D-glucosamine. UTP + N-Acetyl-alpha-D-glucosamine 1-phosphate <=> Diphosphate + UDP-N-acetyl-alpha-D-glucosamine (R00416, EC 2.7.7.23). Catalysed by UDP-N-acetylglucosamine/UDP-N-acetylgalactosamine diphosphorylase: UAP1 (112298836), UAP1L1 (112306594).

The pathway described above: O-Antigen nucleotide sugar biosynthesis - Desmodus rotundus (common vampire bat)
KEGG pathway dro00541
Class: Metabolism > Glycan biosynthesis and metabolism

Modules complete in this genome:
* CMP-Neu5Ac/Neu5Gc biosynthesis, animals, UDP-GlcNAc => CMP-Neu5Ac => CMP-Neu5Gc (M00955)
* GDP-L-Fuc biosynthesis, GDP-Man => GDP-L-Fuc (M01016)
